AGORA2 Yersinia enterocolitica subsp palearctica YE P4: Starch and sucrose metabolism
Organism: Yersinia enterocolitica subsp palearctica YE P4
21 reactions and 22 genes.

1. 1,4-beta-D-Glucan glucohydrolase (BGLA), EC 3.2.1.21
   cellobiose + H2O -> 2 D-glucose  (cytosol)
   Genes: YEP4_RS19165 or YEP4_RS06000 or YEP4_RS00670
   MetaNetX MNXR6106

2. beta-glucosidase (methyl-alpha-D-glucoside) (MADGBG), EC 3.2.1.21
   H2O + alpha-Methyl-D-glucoside <-> D-glucose + methanol  (cytosol)
   Genes: YEP4_RS06000 or YEP4_RS19165 or YEP4_RS00670
   MetaNetX MNXR94312

3. beta-glucosidase (MBDGBG), EC 3.2.1.21
   H2O + beta-Methylglucoside <-> D-glucose + methanol  (cytosol)
   Genes: YEP4_RS19165 or YEP4_RS06000 or YEP4_RS00670
   MetaNetX MNXR94313

4. Sucrose:sucrose 1F-beta-D-fructosyltransferase (S1FBFRCTSLT)
   2 Sucrose <-> 1F-beta-D-Fructosylsucrose + D-glucose  (cytosol)
   Genes: WP_005159987.1 or YEP4_RS17870

5. beta-glucoside kinase, cellobiose kinase (CELLBK)
   ATP + cellobiose -> 6-Phospho-beta-D-glucosyl-(1,4)-D-glucose + ADP + H+  (cytosol)
   Genes: YEP4_RS17395 or WP_005157990.1
   MetaNetX MNXR26477

6. beta-fructofuranosidase (FFSD), EC 3.2.1.26
   H2O + Sucrose 6-phosphate -> D-Fructose + D-Glucose 6-phosphate  (cytosol)
   Genes: YEP4_RS02650
   MetaNetX MNXR82862

7. glycogen synthase (ADPGlc) (GLCS1), EC 2.4.1.21
   ADP alpha-D-glucoside(2-) -> ADP + Glycogen + H+  (cytosol)
   Genes: YEP4_RS05510
   MetaNetX MNXR80378

8. glycogen phosphorylase (GLCP)
   Glycogen + phosphate -> D-Glucose 1-phosphate  (cytosol)
   Genes: (WP_005157520.1 or YEP4_RS05470) or (WP_005157491.1 or YEP4_RS05505)
   MetaNetX MNXR93939

9. 3 phospho D glyceroyl phosphate alpha D glucose 1 phosphate 6 phosphotransferase (G16BPS)
   3-Phospho-D-glyceroyl phosphate + D-Glucose 1-phosphate <-> 3-Phospho-D-glycerate + Alpha-D-Glucose 1,6-bisphosphate  (cytosol)
   Genes: WP_005165334.1 or YEP4_RS07125
   MetaNetX MNXR33785

10. Maltodextrin phosphorylase (maltopentaose) (MLTP1), EC 2.4.1.1
   maltopentaose + phosphate <-> D-Glucose 1-phosphate + Maltotetraose  (cytosol)
   Genes: WP_005157520.1 or YEP4_RS05470
   MetaNetX MNXR83380

11. Maltodextrin phosphorylase (maltohexaose) (MLTP2), EC 2.4.1.1
   Maltohexaose + phosphate <-> D-Glucose 1-phosphate + maltopentaose  (cytosol)
   Genes: WP_005157520.1 or YEP4_RS05470
   MetaNetX MNXR39735

12. Maltodextrin phosphorylase (maltoheptaose) (MLTP3), EC 2.4.1.1
   maltoheptaose + phosphate <-> D-Glucose 1-phosphate + Maltohexaose  (cytosol)
   Genes: WP_005157520.1 or YEP4_RS05470
   MetaNetX MNXR39736

13. Amylomaltase (maltohexaose) (AMALT4), EC 2.4.1.25
   Maltose + Maltohexaose -> D-glucose + maltoheptaose  (cytosol)
   Genes: YEP4_RS05465
   MetaNetX MNXR94166

14. Amylomaltase (maltopentaose) (AMALT3), EC 2.4.1.25
   Maltose + maltopentaose -> D-glucose + Maltohexaose  (cytosol)
   Genes: YEP4_RS05465
   MetaNetX MNXR94165

15. Amylomaltase (maltotetraose) (AMALT2), EC 2.4.1.25
   Maltose + Maltotetraose -> D-glucose + maltopentaose  (cytosol)
   Genes: YEP4_RS05465
   MetaNetX MNXR94164

16. maltose-6-phosphate hydrolase (MALT6PH), EC 3.2.1.122
   H2O + Maltose 6-phosphate -> D-Glucose 6-phosphate + D-glucose  (cytosol)
   Genes: YEP4_RS10385
   MetaNetX MNXR93691

17. maltose trehalose isomerase (MTI), EC 5.4.99.16
   Trehalose <-> Maltose  (cytosol)
   Genes: YEP4_RS16440 or WP_005161614.1
   MetaNetX MNXR3648

18. Amylomaltase (maltotriose) (AMALT1), EC 2.4.1.25
   Maltose + maltotriose -> D-glucose + Maltotetraose  (cytosol)
   Genes: YEP4_RS05465
   MetaNetX MNXR94163

19. Alpha-Glucosidase (MALT), EC 3.2.1.20
   H2O + Maltose -> 2 D-glucose  (cytosol)
   Genes: YEP4_RS10490
   KEGG R00028; MetaNetX MNXR101350

20. trehalose-6-phosphate hydrolase (TRE6PH), EC 3.2.1.93
   H2O + alpha,alpha-Trehalose 6-phosphate -> D-Glucose 6-phosphate + D-glucose  (cytosol)
   Genes: YEP4_RS07985
   MetaNetX MNXR93690

21. UDPglucose Pyrophosphohydrolase (UDPGP), EC 3.6.1.45, 3.6.1.8, 3.6.1.9
   H2O + UDPglucose -> D-Glucose 1-phosphate + 2 H+ + UMP  (cytosol)
   Genes: YEP4_RS10990
   KEGG R00287; MetaNetX MNXR105070